Lysine biosynthesis in Arcobacter cibarius LMG 21996
Subsystem of EMBL GEMs Arcobacter cibarius LMG 21996, a genome-scale metabolic model of Arcobacter cibarius LMG 21996. It holds 3 reactions and 2 genes.
The model file names no subsystems; reactions are grouped by the subsystem or pathway that their identifiers have in BiGG, VMH, KEGG or MetaCyc, so a group may be only a fragment of its pathway.

reaction | equation | compartment | EC | gene rule | PMID
L-2,3,4,5-tetrahydrodipicolinate N2-acetyltransferase | Acetyl-CoA + H2O + 2,3,4,5-Tetrahydrodipicolinate => Coenzyme A + N-Acetyl-L-2-amino-6-oxopimelate | cytosol | 2.3.1.89 | WP_024775845.1 | -
E N-acetyl-L,L-diaminopimelate aminotransferase | L-Glutamate + N-Acetyl-L-2-amino-6-oxopimelate <=> 2-Oxoglutarate + N6-Acetyl-LL-2,6-diaminoheptanedioate | cytosol | 2.6.1.- | WP_024774578.1 | -
N-acetyl-L,L-diaminopimelate deacetylase | H2O + N6-Acetyl-LL-2,6-diaminoheptanedioate <=> LL-2,6-Diaminoheptanedioate + Acetate | cytosol | 3.5.1.47 | - | -